3-deoxy-D-manno-octulosonate biosynthesis in Ruegeria meonggei

Class: Carbohydrate biosynthesis. Proteins placed by automatic annotation (unreviewed entries).

Sub-pathway: 3-deoxy-D-manno-octulosonate from D-ribulose 5-phosphate
Step 2 of 3: 3-deoxy-8-phosphooctulonate synthase (EC 2.5.1.55). Genes: kdsA (RUM8411_00821, A0A1X6YHZ0)
  D-arabinose 5-phosphate + phosphoenolpyruvate + H2O = 3-deoxy-alpha-D-manno-2-octulosonate-8-phosphate + phosphate [RHEA:14053]
